# Cell wall organisation > cutin and suberin > biosynthesis regulation > regulatory protein (CFL)

Organism: Oryza sativa Japonica Group
Source: MapMan bin assignment (MapMan store resource 541)

Genes assigned to this bin (1):
- CFL1 (Protein CURLY FLAG LEAF 1)

Identifier: 21.9.3.2
Parent bin: Cell wall organisation > cutin and suberin > biosynthesis regulation
